Organism: Ananas comosus
Source: MapMan bin assignment (PLAZA 5.0)

Genes assigned to this bin (1):
- LOC109720752 (probable glucan 1,3-alpha-glucosidase)

MapMan bin: Protein modification > glycosylation > N-linked glycosylation > complex N-glycan maturation > class-II glucosidase II heterodimer > subunit alpha
Identifier: 18.1.1.6.2.1
Parent bin: Protein modification > glycosylation > N-linked glycosylation > complex N-glycan maturation > class-II glucosidase II heterodimer
